# Protein modification > phosphorylation > TKL protein kinase superfamily > LRR-VIII protein kinase families > protein kinase (LRR-VIII-2)

Organism: Zoysia japonica ssp. nagirizaki
Source: MapMan bin assignment (PLAZA 5.0)

Genes assigned to this bin (4):
Zjn_sc00023.1.g03200.1.sm.mkhc Zjn_sc00023.1.g03210.1.sm.mkhc Zjn_sc00112.1.g00710.1.am.mkhc Zjn_sc00085.1.g01010.1.sm.mkhc

Identifier: 18.4.1.8.2
Parent bin: Protein modification > phosphorylation > TKL protein kinase superfamily > LRR-VIII protein kinase families
